Pathway: Nitrotoluene degradation - Desulfolithobacter dissulfuricans
KEGG pathway ddu00633
Organism: Desulfolithobacter dissulfuricans (Prokaryotes > Bacteria > Thermodesulfobacteriota > Desulfolithobacter)
Projected from a reference pathway through KEGG orthologs, so not all of it need apply to this organism.
Class: Metabolism > Xenobiotics biodegradation and metabolism

[Reactions]
2,4-Diamino-6-nitrotoluene <=> 2,4-Diamino-6-hydroxylaminotoluene (R08034, EC 1.12.99.6, 1.2.7.4). Catalysed by anaerobic carbon-monoxide dehydrogenase catalytic subunit: cooS_1 (GF1_01790), cooS_2 (GF1_14190); hydrogenase large subunit: hybL (GF1_18090); hydrogenase small subunit: hybS (GF1_18100).
2,4-Diamino-6-hydroxylaminotoluene <=> 2,4,6-Triaminotoluene (R08035, EC 1.8.1.22). Catalysed by dissimilatory sulfite reductase alpha subunit: GF1_25910; dissimilatory sulfite reductase beta subunit: GF1_25900.
